Tricarboxylic acid cycle in Streptomyces griseoloalbus

Class: Carbohydrate metabolism. Proteins placed by automatic annotation (unreviewed entries).

Sub-pathway: isocitrate from oxaloacetate
Step 1 of 2: citrate synthase (unknown stereospecificity) (EC 2.3.3.16); citrate (Si)-synthase (EC 2.3.3.1). Genes: FHS32_000271 (A0A7W8F6W0), FHS32_006180 (A0A7W8FCI2)
  oxaloacetate + acetyl-CoA + H2O = citrate + CoA + H(+) [RHEA:16845]
Step 2 of 2: aconitate hydratase (EC 4.2.1.3). Genes: FHS32_001461 (A0A7W8F803), FHS32_001443 (A0A7W8F8U2)
  citrate = D-threo-isocitrate [RHEA:10336]

Sub-pathway: succinyl-CoA from 2-oxoglutarate (dehydrogenase route)
Step 1 of 1: dihydrolipoyllysine-residue succinyltransferase (EC 2.3.1.61); oxoglutarate dehydrogenase (succinyl-transferring) (EC 1.2.4.2); 2-hydroxy-3-oxoadipate synthase (EC 2.2.1.5); 2-oxoglutarate decarboxylase (EC 4.1.1.71). Genes: FHS32_004786 (A0A7W8FB66)
  N(6)-[(R)-dihydrolipoyl]-L-lysyl-[protein] + succinyl-CoA = N(6)-[(R)-S(8)-succinyldihydrolipoyl]-L-lysyl-[protein] + CoA [RHEA:15213]
  N(6)-[(R)-lipoyl]-L-lysyl-[protein] + 2-oxoglutarate + H(+) = N(6)-[(R)-S(8)-succinyldihydrolipoyl]-L-lysyl-[protein] + CO2 [RHEA:12188]
  glyoxylate + 2-oxoglutarate + H(+) = 2-hydroxy-3-oxoadipate + CO2 [RHEA:14341]
  2-oxoglutarate + H(+) = succinate semialdehyde + CO2 [RHEA:10524]

Sub-pathway: succinate from succinyl-CoA (ligase route)
Step 1 of 1: succinate--CoA ligase (ADP-forming) (EC 6.2.1.5); succinate--CoA ligase (GDP-forming) (EC 6.2.1.4). Genes: sucD (FHS32_000940, A0A7W8BJU1), sucC (FHS32_000939, A0A7W8BKV3), sucD (FHS32_003061, A0A7W8BMX0), sucC (FHS32_003060, A0A7W8BPB0)
  succinate + ATP + CoA = succinyl-CoA + ADP + phosphate [RHEA:17661]
  GTP + succinate + CoA = succinyl-CoA + GDP + phosphate [RHEA:22120]

Sub-pathway: fumarate from succinate (eukaryal route)
Step 1 of 1: succinate dehydrogenase (EC 1.3.5.1). Genes: FHS32_000982 (A0A7W8BIW8)
  a quinone + succinate = fumarate + a quinol [RHEA:40523]

Sub-pathway: (S)-malate from fumarate
Step 1 of 1: fumarate hydratase (EC 4.2.1.2). Genes: fumC (FHS32_001150, A0A7W8BK62)
  (S)-malate = fumarate + H2O [RHEA:12460]

Not placed at a step:
Other members. Genes: FHS32_003890 (A0A7W8BQW9), FHS32_006179 (A0A7W8FCI3)
